UMP biosynthesis via de novo pathway in Macaca fascicularis

Class: Pyrimidine metabolism. Proteins placed by automatic annotation (unreviewed entries).

Sub-pathway: (S)-dihydroorotate from bicarbonate
Step 2 of 3: aspartate carbamoyltransferase (EC 2.1.3.2); carbamoyl-phosphate synthase (glutamine-hydrolyzing) (EC 6.3.5.5); dihydroorotase (EC 3.5.2.3); carbamoyl-phosphate synthase (ammonia) (EC 6.3.4.16); glutaminase (EC 3.5.1.2). Genes: ENSMFAG00000036356.2 (A0A2K5TQU2)
  carbamoyl phosphate + L-aspartate = N-carbamoyl-L-aspartate + phosphate + H(+) [RHEA:20013]
  hydrogencarbonate + L-glutamine + 2 ATP + H2O = carbamoyl phosphate + L-glutamate + 2 ADP + phosphate + 2 H(+) [RHEA:18633]
  (S)-dihydroorotate + H2O = N-carbamoyl-L-aspartate + H(+) [RHEA:24296]
  hydrogencarbonate + NH4(+) + 2 ATP = carbamoyl phosphate + 2 ADP + phosphate + 2 H(+) [RHEA:18029]
  L-glutamine + H2O = L-glutamate + NH4(+) [RHEA:15889]

Sub-pathway: orotate from (S)-dihydroorotate (quinone route)
Step 1 of 1: dihydroorotate dehydrogenase (quinone) (EC 1.3.5.2). Genes: ENSMFAG00000043915.2 (A0A2K5VJ70)
  (S)-dihydroorotate + a quinone = orotate + a quinol [RHEA:30187]

Sub-pathway: UMP from orotate
Step 2 of 2: orotidine-5'-phosphate decarboxylase (EC 4.1.1.23). Genes: I7GLK8
  orotidine 5'-phosphate + H(+) = UMP + CO2 [RHEA:11596]
Step 2 of 2: orotidine-5'-phosphate decarboxylase (EC 4.1.1.23); orotate phosphoribosyltransferase (EC 2.4.2.10). Genes: ENSMFAG00000002273.2 (A0A2K5TYP5)
  orotidine 5'-phosphate + H(+) = UMP + CO2 [RHEA:11596]
  orotidine 5'-phosphate + diphosphate = orotate + 5-phospho-alpha-D-ribose 1-diphosphate [RHEA:10380]
